ROS detoxification in Tessaracoccus massiliensis SIT6
Subsystem of AGORA2 Tessaracoccus massiliensis SIT6, a genome-scale metabolic model of Tessaracoccus massiliensis SIT6, version 2.01. It holds 3 reactions and 4 genes.

reaction | equation | compartment | EC | gene rule | PMID
Superoxide Dismutase | 2 H+ + 2 superoxide => Hydrogen peroxide + O2 | cytosol | 1.15.1.1 | BN1186_RS14665 | -
hydrogen peroxide reductase (thioredoxin) | Hydrogen peroxide + Reduced thioredoxin => 2 H2O + Oxidized thioredoxin | cytosol | 1.11.1.7 | BN1186_RS06235 | -
Hydrogen-Peroxide:Hydrogen-Peroxide Oxidoreductase Ec:1.11.1.6 | 2 Hydrogen peroxide => 2 H2O + O2 | cytosol | 1.11.1.6 | BN1186_RS14535 or BN1186_RS08490 | -

Genes: BN1186_RS14665, BN1186_RS06235, BN1186_RS14535, BN1186_RS08490